Francisella adeliensis FSC1326

Carbohydrate-active enzymes of this genome, by CAZy family (locus or protein name [GenBank protein]).
Taxonomy ID: 2007306
Lineage: cellular organisms; Bacteria; Pseudomonadati; Pseudomonadota; Gammaproteobacteria; Thiotrichales; Francisellaceae; Francisella
Glycoside Hydrolases (GH) in 21 proteins; GlycosylTransferases (GT) in 24 proteins; Carbohydrate Esterases (CE) in 2 proteins; Auxiliary Activitys (AA) in 1 proteins; Carbohydrate-Binding Modules (CBM) in 9 proteins

GH3 (2): FZC44_07220 [QIW14321.1]; FZC44_04925 [QIW13906.1]
GH18 (2): FZC44_08165 [QIW14491.1]; FZC44_06110 [QIW14124.1]
GH18+CBM5+CBM5+CBM5 (1): FZC44_02605 [QIW14814.1]
GH18+CBM73 (1): FZC44_09675 [QIW14769.1]
GH23 (1): FZC44_07215 [QIW14320.1]
GH31 (1): FZC44_02135 [QIW13389.1]
GH32 (1): FZC44_06040 [QIW14115.1]
GH37 (1): FZC44_00840 [QIW13152.1]
GH42 (1): FZC44_02345 [QIW13425.1]
GH73 (1): FZC44_04860 [QIW13893.1]
GH77 (1): FZC44_05035 (MalQ) [QIW13928.1]
GH102 (1): FZC44_04085 [QIW13749.1]
GHnc (2): FZC44_05655 [QIW14043.1]; FZC44_06250 [QIW14147.1]
GT2 (11): FZC44_02785 [QIW14816.1]; FZC44_04445 [QIW13814.1]; FZC44_04415 [QIW13810.1]; FZC44_03305 [QIW13604.1]; FZC44_02215 [QIW13405.1]; FZC44_02800 [QIW13510.1]; FZC44_02765 [QIW13504.1]; FZC44_01765 [QIW13326.1]; FZC44_03125 [QIW13570.1]; FZC44_02780 [QIW13507.1]; FZC44_04435 [QIW13813.1]
GT4 (4): FZC44_03435 [QIW13628.1]; FZC44_02795 [QIW13509.1]; FZC44_02790 [QIW13508.1]; FZC44_04430 [QIW13812.1]
GT5 (1): FZC44_05025 (GlgA) [QIW13926.1]
GT8 (1): FZC44_02005 (fragment) [QIW13366.1]
GT19 (1): FZC44_08390 (LpxB) [QIW14533.1]
GT28 (1): FZC44_06830 (MurG) [QIW14256.1]
GT30 (1): FZC44_08355 [QIW14527.1]
GT32 (1): FZC44_03420 [QIW13625.1]
GT35 (1): FZC44_05030 [QIW13927.1]
GT119 (1): FZC44_07480 (FtsW) [QIW14371.1]
GTnc (1): FZC44_02730 (PseG) [QIW13497.1]
CE9 (1): FZC44_04625 (NagA) [QIW13849.1]
CE11 (1): FZC44_00940 (fragment) [QIW13170.1]
AA10+CBM5 (1): FZC44_06815 [QIW14254.1]
CBM48+GH13 (2): FZC44_05010 (GlgB) [QIW13923.1]; FZC44_05005 (PulA) [QIW13922.1]
CBM73+CBM5+GH18 (1): FZC44_00850 [QIW13154.1]
CBM73+GH18 (1): FZC44_07775 [QIW14428.1]
CBM73+GH19 (1): FZC44_07020 [QIW14285.1]